Fatty acid metabolism in Hypocryptadius cinnamomeus

Class: Lipid metabolism. Proteins placed by automatic annotation (unreviewed entries).

Member: palmitoyl-CoA hydrolase (EC 3.1.2.2). Genes: Acot11 (HYPCIN_R00657, A0A7L2QFA0)
  hexadecanoyl-CoA + H2O = hexadecanoate + CoA + H(+) [RHEA:16645]
  tetradecanoyl-CoA + H2O = tetradecanoate + CoA + H(+) [RHEA:40119]
  dodecanoyl-CoA + H2O = dodecanoate + CoA + H(+) [RHEA:30135]
  butanoyl-CoA + H2O = butanoate + CoA + H(+) [RHEA:40111]
Other members. Genes: Tmem189 (HYPCIN_R04479, A0A7L2QF63)
